Fe-Mo cofactor biosynthesis in Paraplanobispora takensis

Class: Cofactor biosynthesis. Proteins placed by automatic annotation (unreviewed entries).

Other members. Genes: Pta02_14680 (A0A8J3SW84)
